Organism: Hordeum vulgare
Source: MapMan bin assignment (PLAZA 5.0)

Genes assigned to this bin (1):
- Horvu_MOREX_5H01G612200

MapMan bin: Cell cycle organisation > DNA replication > elongation > DNA-tracking platform > PCNA sliding clamp loader complex > component RFC3
Identifier: 13.2.3.4.2.3
Parent bin: Cell cycle organisation > DNA replication > elongation > DNA-tracking platform > PCNA sliding clamp loader complex
